Organism: Mycena indigotica. Proteins placed by automatic annotation (unreviewed entries).

Sub-pathway: GMP from XMP (L-Gln route)
Step 1 of 1: GMP synthase (glutamine-hydrolyzing) (EC 6.3.5.2). Genes: MIND_00368300 (A0A8H6T4W4)
  XMP + L-glutamine + ATP + H2O = GMP + L-glutamate + AMP + diphosphate + 2 H(+) [RHEA:11680]

Pathway: GMP biosynthesis (purine metabolism) in Mycena indigotica.
